Prostaglandin biosynthesis in Pipra filicauda

Class: Lipid metabolism. Proteins placed by automatic annotation (unreviewed entries).

Member: prostaglandin-E synthase (EC 5.3.99.3). Genes: PTGES2 (A0A6J2HD58)
  prostaglandin H2 = prostaglandin E2 [RHEA:12893]
  prostaglandin H2 = (12S)-hydroxy-(5Z,8E,10E)-heptadecatrienoate + malonaldehyde [RHEA:48644]
Member. Genes: PTGS1 (A0A6J2ID69), PTGS2 (A0A6J2IZQ3)
  (9Z,12Z)-octadecadienoate + AH2 + O2 = (13S)-hydroxy-(9Z,11E)-octadecadienoate + A + H2O [RHEA:75451]
  (9Z,12Z)-octadecadienoate + AH2 + O2 = (13R)-hydroxy-(9Z,11E)-octadecadienoate + A + H2O [RHEA:75455]
  (9Z,12Z)-octadecadienoate + AH2 + O2 = (9R)-hydroxy-(10E,12Z)-octadecadienoate + A + H2O [RHEA:75447]
  (9Z,12Z)-octadecadienoate + AH2 + O2 = (9S)-hydroxy-(10E,12Z)-octadecadienoate + A + H2O [RHEA:75459]
